Organism: Durio zibethinus
Source: MapMan bin assignment (PLAZA 5.0)

Subgroup 1 (18):
Duzib020G0002, Duzib041G0614, Duzib093G1953, Duzib116G0535, Duzib128G0974, Duzib133G1227, Duzib138G0539, Duzib147G0769, Duzib150G0029, Duzib168G0361, Duzib168G2339, Duzib177G0458, Duzib187G0587, Duzib187G1123, Duzib187G1783, Duzib211G0482, Duzib235G0683, Duzib264G0719

Class-A endo-1,4-beta-glucanase (3):
Duzib128G1999, Duzib192G0303, Duzib235G0738

MapMan bin: Cell wall organisation > cellulose > cellulose synthase complex (CSC) > CSC components
Identifier: 21.1.1.1
Parent bin: Cell wall organisation > cellulose > cellulose synthase complex (CSC)
Child terms with annotated genes: Cell wall organisation > cellulose > cellulose synthase complex (CSC) > CSC components > cellulose synthase (CesA) (18); Cell wall organisation > cellulose > cellulose synthase complex (CSC) > CSC components > class-A endo-1,4-beta-glucanase (KOR) (3)
